AGORA2 Bacteroides faecis ERR2221133: Pyrimidine synthesis
Organism: Bacteroides faecis ERR2221133
12 reactions and 19 genes.

1. Carbamoyl-Phosphate Synthase (Glutamine-Hydrolysing), EC 6.3.5.5
   2 ATP + L-glutamine + H2O + Bicarbonate => 2 ADP + Carbamoyl phosphate + L-glutamate + 2 H+ + phosphate  (cytosol)
   Genes: ERR2221133.contigs.RAST.CDS.2477 and (ERR2221133.contigs.RAST.CDS.2476 or ERR2221133.contigs.RAST.CDS.4022)

2. aspartate carbamoyltransferase, EC 2.1.3.2
   L-aspartate + Carbamoyl phosphate => N-Carbamoyl-L-aspartate + H+ + phosphate  (cytosol)
   Genes: ERR2221133.contigs.RAST.CDS.3610 or ERR2221133.contigs.RAST.CDS.3609

3. Dihydroorotase, EC 3.5.2.3
   (S)-dihydroorotate + H2O <=> N-Carbamoyl-L-aspartate + H+  (cytosol)
   Genes: ERR2221133.contigs.RAST.CDS.2756

4. CTP Synthase (Glutamine), EC 6.3.4.2
   ATP + L-glutamine + H2O + UTP => ADP + CTP + L-glutamate + 2 H+ + phosphate  (cytosol)
   Genes: ERR2221133.contigs.RAST.CDS.2442

5. dihydoorotic acid dehydrogenase (quinone8), EC 1.3.5.2
   (S)-dihydroorotate + Ubiquinone-8 => Orotate + Ubiquinol-8  (cytosol)
   Genes: (ERR2221133.contigs.RAST.CDS.3912 and ERR2221133.contigs.RAST.CDS.3913) or ERR2221133.contigs.RAST.CDS.930

6. Orotidine-5-phosphate pyrophosphate phosphoribosyltransferase, EC 2.4.2.10
   Orotate + 5-Phospho-alpha-D-ribose 1-diphosphate => Orotidine 5-phosphate + Diphosphate  (cytosol)
   Genes: ERR2221133.contigs.RAST.CDS.2913

7. Orotidine-5-Phosphate Decarboxylase, EC 4.1.1.23
   H+ + Orotidine 5-phosphate => CO2 + UMP  (cytosol)
   Genes: ERR2221133.contigs.RAST.CDS.1303

8. dihydroorotic acid (menaquinone-8), EC 1.3.5.2
   (S)-dihydroorotate + Menaquinone 8 => Menaquinol 8 + Orotate  (cytosol)
   Genes: (ERR2221133.contigs.RAST.CDS.3913 and ERR2221133.contigs.RAST.CDS.3912) or ERR2221133.contigs.RAST.CDS.930

9. Uridine Kinase (ATP:Uridine), EC 2.7.1.213, 2.7.1.48
   ATP + Uridine => ADP + H+ + UMP  (cytosol)
   Genes: ERR2221133.contigs.RAST.CDS.1805 or ERR2221133.contigs.RAST.CDS.2025

10. uridine kinase (GTP:Uridine), EC 2.7.1.48
   GTP + Uridine => GDP + H+ + UMP  (cytosol)
   Genes: ERR2221133.contigs.RAST.CDS.1805 or ERR2221133.contigs.RAST.CDS.2025

11. uridine kinase (ITP:Uridine), EC 2.7.1.48
   ITP(3-) + Uridine => H+ + IDP(3-) + UMP  (cytosol)
   Genes: ERR2221133.contigs.RAST.CDS.2025 or ERR2221133.contigs.RAST.CDS.1805

12. yUMP synthetase, EC 4.2.1.70
   alpha-D-Ribose 5-phosphate + uracil <=> H2O + Pseudouridine 5-phosphate  (cytosol)
   Genes: (ERR2221133.contigs.RAST.CDS.1334 and ERR2221133.contigs.RAST.CDS.2272) or (unknown gene and ERR2221133.contigs.RAST.CDS.2933 and ERR2221133.contigs.RAST.CDS.4030 and ERR2221133.contigs.RAST.CDS.1133 and unknown genes